Pathway: Acarbose and validamycin biosynthesis - Halorarum salinum
KEGG pathway halu00525
Organism: Halorarum salinum (Prokaryotes > Archaea > Methanobacteriota > Halorarum)
Derived from the reference map by orthology, which does not show that the pathway is active here.
Only part of this genome's gene assignments is listed here.
Class: Metabolism > Biosynthesis of other secondary metabolites

Reactions
D-Glucose 1-phosphate => dTDP-glucose. dTTP + D-Glucose 1-phosphate <=> Diphosphate + dTDP-glucose (R02328, EC 2.7.7.24). Catalysed by glucose-1-phosphate thymidylyltransferase: HUG12_04895, HUG12_14800, HUG12_17370; UDP-N-acetylglucosamine diphosphorylase / glucose-1-phosphate thymidylyltransferase / UDP-N-acetylgalactosamine diphosphorylase / glucosamine-1-phosphate N-acetyltransferase / galactosamine-1-phosphate N-acetyltransferase: HUG12_01005, HUG12_01615, HUG12_21255.
